Pathway: Lipoic acid metabolism - Bacteroides caecimuris
KEGG pathway bcae00785
Organism: Bacteroides caecimuris (Prokaryotes > Bacteria > Bacteroidota > Bacteroides)
Derived from the reference map by orthology, which does not show that the pathway is active here.
Only part of this genome's gene assignments is listed here.
Class: Metabolism > Metabolism of cofactors and vitamins

## Lipoic acid biosynthesis, plants and bacteria, octanoyl-ACP => dihydrolipoyl-E2/H (module M00881, complete in this genome)
1) Octanoyl-[acp] => [Lipoyl-carrier protein E2]-N6-octanoyl-L-lysine. Octanoyl-[acp] + Lipoyl-carrier protein E2 <=> [Lipoyl-carrier protein E2]-N6-octanoyl-L-lysine + Acyl-carrier protein (R12427, EC 2.3.1.181). Catalysed by lipoyl(octanoyl) transferase: A4V03_07335.
2) [Lipoyl-carrier protein E2]-N6-octanoyl-L-lysine => Enzyme N6-(dihydrolipoyl)lysine. [Lipoyl-carrier protein E2]-N6-octanoyl-L-lysine + [Fe-S] cluster scaffold protein carrying a [4Fe-4S]2+ cluster + 2 S-Adenosyl-L-methionine + 2 Reduced [2Fe-2S] ferredoxin + 8 H+ <=> Enzyme N6-(dihydrolipoyl)lysine + [Fe-S] cluster scaffold protein + 2 Hydrogen sulfide + 4 Fe2+ + 2 L-Methionine + 2 5'-Deoxyadenosine + 2 Oxidized [2Fe-2S] ferredoxin (R12423, EC 2.8.1.8). Catalysed by lipoyl synthase: A4V03_02520.
3) From the substrate of step 1: Octanoyl-[acp] => [Glycine cleavage system H]-N6-octanoyl-L-lysine. Octanoyl-[acp] + Glycine cleavage system H <=> [Glycine cleavage system H]-N6-octanoyl-L-lysine + Acyl-carrier protein (R12428, EC 2.3.1.181). Catalysed by lipoyl(octanoyl) transferase: A4V03_07335.
4) [Glycine cleavage system H]-N6-octanoyl-L-lysine => Dihydrolipoylprotein. [Glycine cleavage system H]-N6-octanoyl-L-lysine + [Fe-S] cluster scaffold protein carrying a [4Fe-4S]2+ cluster + 2 S-Adenosyl-L-methionine + 2 Reduced [2Fe-2S] ferredoxin + 8 H+ <=> Dihydrolipoylprotein + [Fe-S] cluster scaffold protein + 2 Hydrogen sulfide + 4 Fe2+ + 2 L-Methionine + 2 5'-Deoxyadenosine + 2 Oxidized [2Fe-2S] ferredoxin (R12424, EC 2.8.1.8). Catalysed by lipoyl synthase: A4V03_02520.

## Glycine cleavage system (module M00621, complete in this genome)
1) Glycine + Lipoylprotein <=> [Protein]-S8-aminomethyldihydrolipoyllysine + CO2 (R03425, EC 1.4.4.2). Catalysed by glycine cleavage system P protein (glycine dehydrogenase): A4V03_07290.
2) [Protein]-S8-aminomethyldihydrolipoyllysine + Tetrahydrofolate <=> Dihydrolipoylprotein + 5,10-Methylenetetrahydrofolate + Ammonia (R04125, EC 2.1.2.10). Catalysed by glycine cleavage system T protein (aminomethyltransferase): A4V03_04360.
3) Dihydrolipoylprotein <=> Lipoylprotein. Dihydrolipoylprotein + NAD+ <=> Lipoylprotein + NADH + H+ (R03815, EC 1.8.1.4). Catalysed by dihydrolipoyl dehydrogenase: A4V03_18325.
4) From the substrate of step 2: Glycine + Tetrahydrofolate => Ammonia + 5,10-Methylenetetrahydrofolate. Glycine + Tetrahydrofolate + NAD+ <=> 5,10-Methylenetetrahydrofolate + Ammonia + CO2 + NADH + H+ (R01221, EC 1.4.1.27). Catalysed by glycine cleavage system P protein (glycine dehydrogenase): A4V03_07290; dihydrolipoyl dehydrogenase: A4V03_18325; glycine cleavage system T protein (aminomethyltransferase): A4V03_04360.

## Further reactions
- Enzyme N6-(dihydrolipoyl)lysine <=> Enzyme N6-(lipoyl)lysine. Enzyme N6-(dihydrolipoyl)lysine + NAD+ <=> Enzyme N6-(lipoyl)lysine + NADH + H+ (R07618, EC 1.8.1.4). Catalysed by dihydrolipoyl dehydrogenase: A4V03_18325.

## Modules complete in this genome
- Glycine cleavage system (M00621)
- Pyruvate oxidation, pyruvate => acetyl-CoA (M00307)
- Lipoic acid biosynthesis, plants and bacteria, octanoyl-ACP => dihydrolipoyl-E2/H (M00881)
